Organism: Suillus luteus UH-Slu-Lm8-n1. Proteins placed by automatic annotation (unreviewed entries).

Sub-pathway: acetoacetate and fumarate from L-phenylalanine
Step 6 of 6: fumarylacetoacetase (EC 3.7.1.2). Genes: CY34DRAFT_85642 (A0A0D0BD48)
  4-fumarylacetoacetate + H2O = acetoacetate + fumarate + H(+) [RHEA:10244]

Pathway: L-phenylalanine degradation (amino-acid degradation) in Suillus luteus UH-Slu-Lm8-n1.
